# Vancomycin resistance - Corynebacterium pseudotuberculosis Ft_2193/67
KEGG pathway cpsf01502
Organism: Corynebacterium pseudotuberculosis Ft_2193/67 (Prokaryotes > Bacteria > Actinomycetota > Corynebacterium)
Projected from a reference pathway through KEGG orthologs, so not all of it need apply to this organism.
Class: Human Diseases > Drug resistance: antimicrobial

Genes:
CPTC_01471: D-alanine--D-alanine ligase [K01921; EC 6.3.2.4]
CPTC_00242: Alanine racemase [K01775; EC 5.1.1.1]
CPTC_01978: UDP-N-acetylmuramoylalanyl-D-glutamyl-2,6-diaminopimelate--D-alanyl-D-alanine ligase [K01929; EC 6.3.2.10]
CPTC_01977: Phospho-N-acetylmuramoyl-pentapeptide-transferase [K01000; EC 2.7.8.13]
CPTC_01974: UDP-N-acetylglucosamine--N-acetylmuramyl-(pentapeptide) pyrophosphoryl-undecaprenol N-acetylglucosamine transferase [K02563; EC 2.4.1.227]
